Glycerophospholipid metabolism - Thermodesulfobium narugense
KEGG pathway tnr00564
Organism: Thermodesulfobium narugense (Prokaryotes > Bacteria > Thermodesulfobiota > Thermodesulfobium)
Derived from the reference map by orthology, which does not show that the pathway is active here.
Only part of this genome's gene assignments is listed here.
Class: Metabolism > Lipid metabolism

## Reactions
* Phosphatidate => CDP-diacylglycerol. CTP + Phosphatidate <=> Diphosphate + CDP-diacylglycerol (R01799, EC 2.7.7.41). Catalysed by phosphatidate cytidylyltransferase: Thena_0714.
* sn-Glycerol 3-phosphate <=> Glycerone phosphate. sn-Glycerol 3-phosphate + NAD+ <=> Glycerone phosphate + NADH + H+ (R00842, EC 1.1.1.94). Catalysed by glycerol-3-phosphate dehydrogenase (NAD(P)+): Thena_0126.
* 1-Acyl-sn-glycerol 3-phosphate => Phosphatidate. Phosphatidate + CoA <=> 1-Acyl-sn-glycerol 3-phosphate + Acyl-CoA (R02241, EC 2.3.1.51). Catalysed by 1-acyl-sn-glycerol-3-phosphate acyltransferase: Thena_0361.
* sn-Glycerol 3-phosphate <=> Glycerone phosphate. sn-Glycerol 3-phosphate + NADP+ <=> Glycerone phosphate + NADPH + H+ (R00844, EC 1.1.1.94). Catalysed by glycerol-3-phosphate dehydrogenase (NAD(P)+): Thena_0126.
* sn-Glycerol 3-phosphate => 1-Acyl-sn-glycerol 3-phosphate. Acyl phosphate + sn-Glycerol 3-phosphate <=> 1-Acyl-sn-glycerol 3-phosphate + Orthophosphate (R12241, EC 2.3.1.275). Catalysed by acyl phosphate:glycerol-3-phosphate acyltransferase: Thena_0125.
